Pathway: Streptomycin biosynthesis - Fastidiosipila sanguinis
KEGG pathway fsa00521
Organism: Fastidiosipila sanguinis (Prokaryotes > Bacteria > Clostridia > Fastidiosipila)
Projected from a reference pathway through KEGG orthologs, so not all of it need apply to this organism.
Class: Metabolism > Biosynthesis of other secondary metabolites

## Reactions
D-Glucose 1-phosphate <=> D-Glucose 6-phosphate (R08639, EC 5.4.2.2). Catalysed by phosphoglucomutase: C5Q98_06610.
1D-myo-Inositol 3-phosphate => myo-Inositol. 1D-myo-Inositol 3-phosphate + H2O <=> myo-Inositol + Orthophosphate (R01187, EC 3.1.3.25). Catalysed by myo-inositol-1(or 4)-monophosphatase: C5Q98_00020.
D-Glucose => D-Glucose 6-phosphate. ATP + D-Glucose <=> ADP + D-Glucose 6-phosphate (R00299, EC 2.7.1.1). Catalysed by hexokinase: C5Q98_06700.
